Folate biosynthesis in Winkia neuii UMB0125

Genome GCF_002860645.2 (Actinomycetota); 8 of 9 orthologous groups present.

- FolE, GTP cyclohydrolase I (COG0302; EC 3.5.4.16): CYJ20_RS08385 (WP_004807290.1, 189 aa)
  GTP + H2O = 7,8-dihydroneopterin 3'-triphosphate + formate + H(+)
- NIF3, GTP cyclohydrolase II (COG0327; EC 3.5.4.16): CYJ20_RS04355 (WP_065420872.1, 288 aa)
  GTP + H2O = 7,8-dihydroneopterin 3'-triphosphate + formate + H(+)
- PhoA, Alkaline phosphatase (COG1785; EC 3.1.3.1): CYJ20_RS05915 (WP_284599001.1, 1071 aa)
  a phosphate monoester + H2O = an alcohol + phosphate
- FolB, Dihydroneopterin aldolase (COG1539; EC 4.1.2.25): CYJ20_RS08360 (WP_004807299.1, 419 aa)
  7,8-dihydroneopterin = 6-hydroxymethyl-7,8-dihydropterin + glycolaldehyde
- FolK, 7,8-dihydro-6-hydroxymethylpterin-pyrophosphokinase (COG0801; EC 2.7.6.3): CYJ20_RS08360 (WP_004807299.1, 419 aa)
  6-hydroxymethyl-7,8-dihydropterin + ATP = (7,8-dihydropterin-6-yl)methyl diphosphate + AMP + H(+)
- FolP, Dihydropteroate synthase (COG0294; EC 2.5.1.15): CYJ20_RS08365 (WP_004807297.1, 283 aa)
  (7,8-dihydropterin-6-yl)methyl diphosphate + 4-aminobenzoate = 7,8-dihydropteroate + diphosphate
- FolC, Folylpolyglutamate synthase/Dihydrofolate synthase (COG0285; EC 6.3.2.12;EC 6.3.2.17): CYJ20_RS06505 (WP_051004214.1, 560 aa)
  7,8-dihydropteroate + L-glutamate + ATP = 7,8-dihydrofolate + ADP + phosphate + H(+); (6S)-5,6,7,8-tetrahydrofolyl-(gamma-L-Glu)(n) + L-glutamate + ATP = (6S)-5,6,7,8-tetrahydrofolyl-(gamma-L-Glu)(n+1) + ADP + phosphate + H(+)
- FolA, Dihydrofolate reductase (COG0262; EC 1.5.1.3): CYJ20_RS07025 (WP_004807669.1, 173 aa)
  (6S)-5,6,7,8-tetrahydrofolate + NADP(+) = 7,8-dihydrofolate + NADPH + H(+)
Not found in this genome: FolE2 (COG1469)
